PpGpp biosynthesis in Caldicellulosiruptor kronotskyensis 2002

Class: Purine metabolism. Proteins placed by automatic annotation (unreviewed entries).

Sub-pathway: ppGpp from GTP
Step 1 of 2: GTP diphosphokinase (EC 2.7.6.5). Genes: Calkro_0741 (E4SEZ5)
  GTP + ATP = guanosine 3'-diphosphate 5'-triphosphate + AMP [RHEA:22088]
